One subsystem of 2763654.3 (emmamglass/ProbioticsAndWomensHealth), a genome-scale metabolic model of Luoshenia tenuis: 12 reactions and 19 genes.
The model file names no subsystems; reactions are grouped by the subsystem or pathway that their identifiers have in BiGG, VMH, KEGG or MetaCyc, so a group may be only a fragment of its pathway.
Identifiers like bce:BC2176 are KEGG genes, often of other species, which seem to stand in for this genome's matching genes.

reaction | equation | compartment | EC | gene rule | PMID
propane-1,3-diol:NAD+ 1-oxidoreductase | 1,3-Propanediol + NAD <-> 3-Hydroxypropanal + NADH + H+ | cytosol | 1.1.1.202 | bce:BC2176 | -
Digalactosyl-diacylglycerol galactohydrolase | 2,3-Di-O-acyl-1-O-(6-O-alpha-D-galactosyl-beta-D-galactosyl)-D- glycerol + H2O <-> MGDG + alpha-D-Galactose | cytosol | 3.2.1.22 | byl:A4V09_19295 | -
Acyl-Coa:1,2-Diacyl-Sn-Glycerol O-Acyltransferase | Triglyceride + CoA <-> Acyl-CoA + 1,2-Diacyl-sn-glycerol | cytosol | 2.3.1.20 | salj:SMD11_0769 or blut:EW640_14100 or amyy:YIM_32785 or scx:AS200_39305 or bri:FDF13_00690 | -
UDPglucose:1,2-diacylglycerol 3-D-glucosyltransferase | 1,2-Diacyl-sn-glycerol + UDP-glucose <-> Glcbeta1->3acyl2Gro + UDP | cytosol | 2.4.1.157, 2.4.1.336 | eha:Ethha_2192 or dmt:DESME_02680 or gob:Gobs_4704 | -
Diglucosyl diacylglycerol synthase | Glcbeta1->3acyl2Gro + UDP-glucose <-> Diglucosyl-diacylglycerol + UDP | cytosol | 2.4.1.-, 2.4.1.315 | eha:Ethha_2192 or dmt:DESME_02680 | -
Diacylglycerol Acylhydrolase | H2O + 1,2-Diacyl-sn-glycerol <-> Carboxylic acid + H+ + Glyceride | cytosol | 3.1.1.3, 3.1.1.79 | hhg:XM38_020330 | -
Monoacylglycerol Acylhydrolase | Glyceride + H2O <-> Carboxylic acid + H+ + Glycerol | cytosol | 3.1.1.23, 3.1.1.79 | nbr:O3I_011180 or shy:SHJG_7692 | -
Glycerol:Nad+ 2-Oxidoreductase | NAD + Glycerol <-> Glycerone + NADH + H+ | cytosol | 1.1.1.6 | lmo:lmo0344 or bprl:CL2_10050 | -
ATP:glycerol 3-phosphotransferase | ATP + Glycerol <-> ADP + H+ + Glycerol-3-phosphate | cytosol | 2.7.1.30 | bpro:PMF13cell1_05149 or tte:TTE2002 | -
ATP:1,2-diacylglycerol 3-phosphotransferase | ATP + 1,2-Diacyl-sn-glycerol <-> ADP + H+ + 1,2-diacyl-sn-glycerol 3-phosphate | cytosol | 2.7.1.107 | aft:BBF96_07005 | -
Triacylglycerol acylhydrolase | H2O + Triglyceride <-> 1,2-Diacyl-sn-glycerol + H+ + Fatty acid | cytosol | 3.1.1.3 | hhg:XM38_020330 | -
D-Glyceraldehyde:Nad+ Oxidoreductase | H2O + NAD + D-Glyceraldehyde -> NADH + 2 H+ + Glycerate | cytosol | 1.2.1.3 | ddh:Desde_0807 | -

Subsystem: Glycerolipid metabolism